Organism: Phaeocystidibacter luteus. Proteins placed by automatic annotation (unreviewed entries).

Member: glycine hydroxymethyltransferase (EC 2.1.2.1). Genes: glyA (F8C67_00735, A0A6N6RLB4)
  (6R)-5,10-methylene-5,6,7,8-tetrahydrofolate + glycine + H2O = (6S)-5,6,7,8-tetrahydrofolate + L-serine [RHEA:15481]
Member: methylenetetrahydrofolate reductase (NADH) (EC 1.5.1.54); methylenetetrahydrofolate reductase [NAD(P)H] (EC 1.5.1.20). Genes: metF (F8C67_02440, A0A6N6RM23)
  (6S)-5-methyl-5,6,7,8-tetrahydrofolate + NAD(+) = (6R)-5,10-methylene-5,6,7,8-tetrahydrofolate + NADH + H(+) [RHEA:19821]
Member: formate--tetrahydrofolate ligase (EC 6.3.4.3). Genes: fhs (F8C67_03060, A0A6N6RMF5)
  (6S)-5,6,7,8-tetrahydrofolate + formate + ATP = (6R)-10-formyltetrahydrofolate + ADP + phosphate [RHEA:20221]
Member: methenyltetrahydrofolate cyclohydrolase (EC 3.5.4.9); methylenetetrahydrofolate dehydrogenase (NADP(+)) (EC 1.5.1.5). Genes: folD (F8C67_00710, A0A6N6RJL5)
  (6R)-5,10-methenyltetrahydrofolate + H2O = (6R)-10-formyltetrahydrofolate + H(+) [RHEA:23700]
  (6R)-5,10-methylene-5,6,7,8-tetrahydrofolate + NADP(+) = (6R)-5,10-methenyltetrahydrofolate + NADPH [RHEA:22812]

Pathway: tetrahydrofolate interconversion (one-carbon metabolism) in Phaeocystidibacter luteus.
